A KEGG organism pathway
Organism: Bradyrhizobium pachyrhizi (Prokaryotes > Bacteria > Alphaproteobacteria > Bradyrhizobium)
Genes are placed on KEGG's reference pathway by orthology. The organism may not use every step.

Reaction sequence 1
Step 1: D-Fructose 6-phosphate <=> D-Mannose 6-phosphate. D-Mannose 6-phosphate <=> D-Fructose 6-phosphate (R00772, EC 5.3.1.8). Catalysed by mannose-1-phosphate guanylyltransferase / mannose-6-phosphate isomerase: QA639_29160.
Step 2: D-Mannose 6-phosphate <=> D-Mannose 1-phosphate (R01818, EC 5.4.2.8). Catalysed by phosphomannomutase / phosphoglucomutase: QA639_03490.
Step 3: D-Mannose 1-phosphate => GDP-mannose. GTP + D-Mannose 1-phosphate <=> Diphosphate + GDP-mannose (R00885, EC 2.7.7.13). Catalysed by mannose-1-phosphate guanylyltransferase / mannose-6-phosphate isomerase: QA639_29160.

Reaction sequence 2
Step 1: GDP-mannose => GDP-4-dehydro-6-deoxy-D-mannose. GDP-mannose <=> GDP-4-dehydro-6-deoxy-D-mannose + H2O (R00888, EC 4.2.1.47). Catalysed by GDPmannose 4,6-dehydratase: gmd (QA639_29370), gmd (QA639_35440).
Step 2: GDP-4-dehydro-6-deoxy-D-mannose => GDP-L-fucose. GDP-L-fucose + NADP+ <=> GDP-4-dehydro-6-deoxy-D-mannose + NADPH + H+ (R05692, EC 1.1.1.271). Catalysed by GDP-L-fucose synthase: QA639_29365, QA639_35445.

Further reactions
* D-Fructose => D-Fructose 6-phosphate. ATP + D-Fructose <=> ADP + D-Fructose 6-phosphate (R00760, EC 2.7.1.4). Catalysed by fructokinase: QA639_08425.
* D-Fructose 6-phosphate => D-Fructose 1,6-bisphosphate. ATP + D-Fructose 6-phosphate <=> ADP + D-Fructose 1,6-bisphosphate (R00756, EC 2.7.1.11). Catalysed by ATP-dependent phosphofructokinase / diphosphate-dependent phosphofructokinase: QA639_13970.
* D-Fructose 1,6-bisphosphate => D-Fructose 6-phosphate. D-Fructose 1,6-bisphosphate + H2O <=> D-Fructose 6-phosphate + Orthophosphate (R00762, EC 3.1.3.11). Catalysed by fructose 1,6-bisphosphate aldolase/phosphatase: QA639_13975; fructose-1,6-bisphosphatase I: QA639_16780; fructose-1,6-bisphosphatase II / sedoheptulose-1,7-bisphosphatase: glpX (QA639_20760).
* D-Fructose 6-phosphate <=> D-Fructose 1,6-bisphosphate. Diphosphate + D-Fructose 6-phosphate <=> Orthophosphate + D-Fructose 1,6-bisphosphate (R00764, EC 2.7.1.90). Catalysed by ATP-dependent phosphofructokinase / diphosphate-dependent phosphofructokinase: QA639_13970.
* D-Fructose 1,6-bisphosphate <=> D-Glyceraldehyde 3-phosphate. D-Fructose 1,6-bisphosphate <=> Glycerone phosphate + D-Glyceraldehyde 3-phosphate (R01068, EC 4.1.2.13). Catalysed by fructose 1,6-bisphosphate aldolase/phosphatase: QA639_13975; fructose-bisphosphate aldolase, class I: QA639_36870; fructose-bisphosphate aldolase, class II: fba (QA639_36865), fba (QA639_16795).
* D-Glyceraldehyde 3-phosphate <=> Glycerone phosphate (R01015, EC 5.3.1.1). Catalysed by triosephosphate isomerase (TIM): tpiA (QA639_23625).
* D-Fructose 1-phosphate <=> Glycerone phosphate + D-Glyceraldehyde (R02568, EC 4.1.2.13). Catalysed by fructose 1,6-bisphosphate aldolase/phosphatase: QA639_13975; fructose-bisphosphate aldolase, class I: QA639_36870; fructose-bisphosphate aldolase, class II: fba.
* D-Mannose => D-Mannose 6-phosphate. Protein N(pi)-phospho-L-histidine + D-Mannose <=> Protein histidine + D-Mannose 6-phosphate (R02630, EC 2.7.1.191). Catalysed by mannose PTS system EIIA component: QA639_03970.
* GDP-mannose => GDP-D-mannuronate. GDP-mannose + H2O + 2 NAD+ <=> GDP-D-mannuronate + 2 NADH + 2 H+ (R00880, EC 1.1.1.132). Catalysed by GDP-mannose 6-dehydrogenase: QA639_16165.
* 2-Dehydro-3-deoxy-L-rhamnonate => 2,4-Diketo-3-deoxy-L-fuconate. 2-Dehydro-3-deoxy-L-rhamnonate + NAD+ <=> 2,4-Diketo-3-deoxy-L-fuconate + NADH + H+ (R11339, EC 1.1.1.401). Catalysed by 2-dehydro-3-deoxy-L-rhamnonate dehydrogenase (NAD+): QA639_18625.
* D-Sorbitol <=> D-Fructose. D-Sorbitol + NAD+ <=> D-Fructose + NADH + H+ (R00875, EC 1.1.1.14). Catalysed by L-iditol 2-dehydrogenase: QA639_29825.
* L-Fuculose 1-phosphate => (S)-Lactaldehyde + Glycerone phosphate. L-Fuculose 1-phosphate <=> Glycerone phosphate + (S)-Lactaldehyde (R02262, EC 4.1.2.17). Catalysed by L-fuculose-phosphate aldolase: QA639_32550.
* L-Fucose => L-Fucono-1,5-lactone. L-Fucose + NAD+ <=> L-Fucono-1,5-lactone + NADH + H+ (R08926, EC 1.1.1.122). Catalysed by D-threo-aldose 1-dehydrogenase: QA639_10390.
* L-Fucono-1,5-lactone => L-Fuconate. L-Fucono-1,5-lactone + H2O <=> L-Fuconate (R10689, EC 3.1.1.120). Catalysed by L-fucono-1,5-lactonase: QA639_10395.
* 2-Dehydro-3-deoxy-L-fuconate => 2,4-Diketo-3-deoxy-L-fuconate. 2-Dehydro-3-deoxy-L-fuconate + NAD+ <=> 2,4-Diketo-3-deoxy-L-fuconate + NADH + H+ (R10690, EC 1.1.1.434). Catalysed by 2-dehydro-3-deoxy-L-fuconate 4-dehydrogenase: QA639_18630.

Name of this pathway: Fructose and mannose metabolism - Bradyrhizobium pachyrhizi
KEGG pathway bpah00051
Class: Metabolism > Carbohydrate metabolism

Modules complete in this genome
* GDP-L-Fuc biosynthesis, GDP-Man => GDP-L-Fuc (M01016)
* GDP-Man biosynthesis, Fru-6P => GDP-Man (M01000)
